A KEGG organism pathway
Organism: Burkholderia pseudomultivorans (Prokaryotes > Bacteria > Betaproteobacteria > Burkholderia)
Derived from the reference map by orthology, which does not show that the pathway is active here.

## Reactions
  1D-myo-Inositol 3-phosphate => myo-Inositol. 1D-myo-Inositol 3-phosphate + H2O <=> myo-Inositol + Orthophosphate (R01187, EC 3.1.3.25). Catalysed by myo-inositol-1(or 4)-monophosphatase: WS57_29025.
  1-Phosphatidyl-D-myo-inositol => Inositol 1-phosphate. 1-Phosphatidyl-D-myo-inositol + H2O <=> Inositol 1-phosphate + 1,2-Diacyl-sn-glycerol (R03332, EC 3.1.4.3). Catalysed by phospholipase C: WS57_00805, WS57_06020, WS57_06785, WS57_23415, WS57_33580, WS57_34585.
  Inositol 1-phosphate => myo-Inositol. Inositol 1-phosphate + H2O <=> myo-Inositol + Orthophosphate (R01185, EC 3.1.3.25). Catalysed by myo-inositol-1(or 4)-monophosphatase: WS57_29025.
  myo-Inositol <=> 2,4,6/3,5-Pentahydroxycyclohexanone. myo-Inositol + NAD+ <=> 2,4,6/3,5-Pentahydroxycyclohexanone + NADH + H+ (R01183, EC 1.1.1.18). Catalysed by myo-inositol 2-dehydrogenase / D-chiro-inositol 1-dehydrogenase: WS57_25370.
  2,4,6/3,5-Pentahydroxycyclohexanone <=> 3D-3,5/4-Trihydroxycyclohexane-1,2-dione. 2,4,6/3,5-Pentahydroxycyclohexanone <=> 3D-3,5/4-Trihydroxycyclohexane-1,2-dione + H2O (R02782, EC 4.2.1.44). Catalysed by inosose dehydratase: WS57_25335, WS57_25375.
  3D-3,5/4-Trihydroxycyclohexane-1,2-dione => 5-Deoxy-D-glucuronate. 3D-3,5/4-Trihydroxycyclohexane-1,2-dione + H2O <=> 5-Deoxy-D-glucuronate (R08603, EC 3.7.1.22). Catalysed by 3D-(3,5/4)-trihydroxycyclohexane-1,2-dione acylhydrolase (decyclizing): WS57_25340.
  5-Deoxy-D-glucuronate <=> 2-Deoxy-5-keto-D-gluconic acid (R08503, EC 5.3.1.30). Catalysed by 5-deoxy-glucuronate isomerase: WS57_25330.
  2-Deoxy-5-keto-D-gluconic acid => 2-Deoxy-5-keto-D-gluconic acid 6-phosphate. 2-Deoxy-5-keto-D-gluconic acid + ATP <=> 2-Deoxy-5-keto-D-gluconic acid 6-phosphate + ADP (R05661, EC 2.7.1.92). Catalysed by 5-dehydro-2-deoxygluconokinase: WS57_25345.
  3-Oxopropanoate => Acetyl-CoA. 3-Oxopropanoate + CoA + NAD+ <=> Acetyl-CoA + CO2 + NADH + H+ (R00705, EC 1.2.1.18, 1.2.1.27). Catalysed by malonate-semialdehyde dehydrogenase (acetylating) / methylmalonate-semialdehyde dehydrogenase: WS57_03135, WS57_06885, WS57_08375, WS57_25390.
  3-Oxopropanoate => Acetyl-CoA. 3-Oxopropanoate + CoA + NADP+ <=> Acetyl-CoA + CO2 + NADPH + H+ (R00706, EC 1.2.1.18). Catalysed by malonate-semialdehyde dehydrogenase (acetylating) / methylmalonate-semialdehyde dehydrogenase: WS57_03135, WS57_06885, WS57_08375, WS57_25390.
  Glycerone phosphate => D-Glyceraldehyde 3-phosphate. D-Glyceraldehyde 3-phosphate <=> Glycerone phosphate (R01015, EC 5.3.1.1). Catalysed by triosephosphate isomerase (TIM): WS57_30065.
  myo-Inositol 4-phosphate => myo-Inositol. myo-Inositol 4-phosphate + H2O <=> myo-Inositol + Orthophosphate (R01186, EC 3.1.3.25). Catalysed by myo-inositol-1(or 4)-monophosphatase: WS57_29025.
  1D-chiro-Inositol <=> 1-Keto-D-chiro-inositol. 1D-chiro-Inositol + NAD+ <=> 1-Keto-D-chiro-inositol + NADH + H+ (R09951, EC 1.1.1.369). Catalysed by myo-inositol 2-dehydrogenase / D-chiro-inositol 1-dehydrogenase: WS57_25370.

The pathway described above: Inositol phosphate metabolism - Burkholderia pseudomultivorans
KEGG pathway bpsl00562
Class: Metabolism > Carbohydrate metabolism
